# Homologous recombination - Demequina sediminis
KEGG pathway dss03440
Organism: Demequina sediminis (Prokaryotes > Bacteria > Actinomycetota > Demequina)
Projected from a reference pathway through KEGG orthologs, so not all of it need apply to this organism.
Only part of this genome's gene assignments is listed here.
Class: Genetic Information Processing > Replication and repair

Homologous recombination (HR) is essential for the accurate repair of DNA double-strand breaks (DSBs), potentially lethal lesions. HR takes place in the late S-G2 phase of the cell cycle and involves the generation of a single-stranded region of DNA, followed by strand invasion, formation of a Holliday junction, DNA synthesis using the intact strand as a template, branch migration and resolution. It is investigated that RecA/Rad51 family proteins play a central role. The breast cancer susceptibility protein Brca2 and the RecQ helicase BLM (Bloom syndrome mutated) are tumor suppressors that maintain genome integrity, at least in part, through HR.

Genes:
  pnp (GCM25873_12050): polyribonucleotide nucleotidyltransferase [K00962; EC 2.7.7.8]
  ruvC (GCM25873_07180): crossover junction endodeoxyribonuclease RuvC [K01159; EC 3.1.21.10]
  GCM25873_04520: DNA-binding protein [K02340; EC 2.7.7.7]
  GCM25873_13250: hypothetical protein [K02342; EC 2.7.7.7]
  sbcD (GCM25873_13070): DNA repair protein SbcD/Mre11 [K03547]
  ruvB (GCM25873_07200): holliday junction DNA helicase RuvB [K03551; EC 5.6.2.4]
  recA (GCM25873_11800): recombination protein RecA [K03553]
  recO (GCM25873_04740): DNA repair protein RecO (recombination protein O) [K03584]
  recF (GCM25873_21930): DNA replication and repair protein RecF [K03629]
  recN (GCM25873_10440): DNA repair protein RecN (Recombination protein N) [K03631]
  GCM25873_27120: hypothetical protein [K03657; EC 5.6.2.4]
  GCM25873_07770: hypothetical protein [K04066; EC 5.6.2.4]
  recR (GCM25873_23790): recombination protein RecR [K06187]
